L-isoleucine biosynthesis in Klebsiella michiganensis KCTC 1686

Class: Amino-acid biosynthesis. Proteins placed by automatic annotation (unreviewed entries).

Sub-pathway: 2-oxobutanoate from L-threonine
Step 1 of 1: threonine ammonia-lyase (EC 4.3.1.19). Genes: ilvA (KOX_07465, A0A0H3H4E9)
  L-threonine = 2-oxobutanoate + NH4(+) [RHEA:22108]

Sub-pathway: L-isoleucine from 2-oxobutanoate
Step 1 of 4: acetolactate synthase (EC 2.2.1.6). Genes: KOX_06430 (A0A0H3H0R7), KOX_07445 (A0A0H3H425), KOX_10865 (A0A0H3H5T9), KOX_06425 (A0A0H3H9P5), ilvH (KOX_10870, A0A0H3HBX0)
  2 pyruvate + H(+) = (2S)-2-acetolactate + CO2 [RHEA:25249]
Step 2 of 4: ketol-acid reductoisomerase (NADP(+)) (EC 1.1.1.86); ketol-acid reductoisomerase [NAD(P)(+)] (EC 1.1.1.383). Genes: ilvC (KOX_07475, A0A0H3HA58)
  (2R)-2,3-dihydroxy-3-methylbutanoate + NADP(+) = (2S)-2-acetolactate + NADPH + H(+) [RHEA:22068]
  (2R,3R)-2,3-dihydroxy-3-methylpentanoate + NADP(+) = (S)-2-ethyl-2-hydroxy-3-oxobutanoate + NADPH + H(+) [RHEA:13493]
Step 3 of 4: dihydroxy-acid dehydratase (EC 4.2.1.9). Genes: ilvD (KOX_07460, A0A0H3H6E0)
  (2R)-2,3-dihydroxy-3-methylbutanoate = 3-methyl-2-oxobutanoate + H2O [RHEA:24809]
  (2R,3R)-2,3-dihydroxy-3-methylpentanoate = (S)-3-methyl-2-oxopentanoate + H2O [RHEA:27694]
Step 4 of 4: branched-chain-amino-acid transaminase (EC 2.6.1.42). Genes: ilvE (KOX_07455, A0A0H3H1D9)
  L-valine + 2-oxoglutarate = 3-methyl-2-oxobutanoate + L-glutamate [RHEA:24813]
  L-leucine + 2-oxoglutarate = 4-methyl-2-oxopentanoate + L-glutamate [RHEA:18321]
  L-isoleucine + 2-oxoglutarate = (S)-3-methyl-2-oxopentanoate + L-glutamate [RHEA:24801]
